Organism: Beta vulgaris
Source: MapMan bin assignment (PLAZA 5.0)

Pantothenate (2):
EL10Ac1g00354, EL10Ac7g17787

Pantothenate kinase (2):
EL10Ac6g13689, EL10Ac5g10740

Phosphopantothenoylcysteine synthetase (1):
EL10Ac6g15432

Phosphopantothenoylcysteine decarboxylase (1):
EL10Ac1g00873

Phosphopantetheine adenylyl transferase (1):
EL10Ac6g15543

Kinase (2):
EL10Ac4g07959, EL10Ac1g00209

MapMan bin: Coenzyme metabolism > coenzyme A biosynthesis
Identifier: 7.4
Parent bin: Coenzyme metabolism
Child terms with annotated genes: Coenzyme metabolism > coenzyme A biosynthesis > pantothenate biosynthesis (2); Coenzyme metabolism > coenzyme A biosynthesis > pantothenate kinase (2); Coenzyme metabolism > coenzyme A biosynthesis > phosphopantothenoylcysteine synthetase (1); Coenzyme metabolism > coenzyme A biosynthesis > phosphopantothenoylcysteine decarboxylase (1); Coenzyme metabolism > coenzyme A biosynthesis > phosphopantetheine adenylyl transferase (1); Coenzyme metabolism > coenzyme A biosynthesis > dephospho-coenzyme A kinase (2)
